Redox homeostasis > thiol-based redox regulation > thioredoxin reductase activities > ferredoxin-dependent thioredoxin reductase (FTR) complex
Fragaria vesca, MapMan bin assignment (PLAZA 5.0)

Identifier: 10.4.1.2
Parent bin: Redox homeostasis > thiol-based redox regulation > thioredoxin reductase activities
Child terms with annotated genes: Redox homeostasis > thiol-based redox regulation > thioredoxin reductase activities > ferredoxin-dependent thioredoxin reductase (FTR) complex > subunit alpha (1); Redox homeostasis > thiol-based redox regulation > thioredoxin reductase activities > ferredoxin-dependent thioredoxin reductase (FTR) complex > subunit beta (1)

Redox homeostasis > thiol-based redox regulation > thioredoxin reductase activities > ferredoxin-dependent thioredoxin reductase (FTR) complex > subunit alpha (1):
FvH4_4g37381

Redox homeostasis > thiol-based redox regulation > thioredoxin reductase activities > ferredoxin-dependent thioredoxin reductase (FTR) complex > subunit beta (1):
FvH4_6g50060
